# Cytoskeleton organisation > microtubular network > microtubule dynamics

Organism: Setaria italica
Source: MapMan bin assignment (PLAZA 5.0)

Cytoskeleton organisation > microtubular network > microtubule dynamics > microtubule (MT) plus-end-tracking (7):
- Seita.8G202100
- Seita.9G205000
- Seita.3G358000
- Seita.7G208900
- Seita.9G362200
- Seita.7G258800
- Seita.2G329200

Cytoskeleton organisation > microtubular network > microtubule dynamics > microtubule-stabilizing factor (WDL) (6):
Seita.4G221500, Seita.9G053400, Seita.2G060800, Seita.8G157800, Seita.1G045700, Seita.8G170400

Cytoskeleton organisation > microtubular network > microtubule dynamics > microtubule growth pause state regulator (SPR2) (1):
- Seita.2G334200

Cytoskeleton organisation > microtubular network > microtubule dynamics > cortical microtubule organisation (13):
Seita.2G274600, Seita.2G325500, Seita.2G367900, Seita.2G373400, Seita.3G138000, Seita.5G073100, Seita.5G246500, Seita.6G231900, Seita.7G286200, Seita.7G304400, Seita.8G010900, Seita.8G049400, Seita.9G517500

Identifier: 20.1.5
Parent bin: Cytoskeleton organisation > microtubular network
Child terms with annotated genes: Cytoskeleton organisation > microtubular network > microtubule dynamics > microtubule (MT) plus-end-tracking (7); Cytoskeleton organisation > microtubular network > microtubule dynamics > microtubule-stabilizing factor (WDL) (6); Cytoskeleton organisation > microtubular network > microtubule dynamics > microtubule growth pause state regulator (SPR2) (1); Cytoskeleton organisation > microtubular network > microtubule dynamics > cortical microtubule organisation (13)
